Nucleotide interconversion in Acinetobacter calcoaceticus RUH2202
Subsystem of AGORA2 Acinetobacter calcoaceticus RUH2202, a genome-scale metabolic model of Acinetobacter calcoaceticus RUH2202, version 2.01. It holds 66 reactions and 53 genes.

1. Adenylate Kinase (ADK1), EC 2.7.4.3
   AMP + ATP <-> 2 ADP  (cytosol)
   Genes: 575585.3.1582_17.peg

2. Adentylate Kinase (GTP) (ADK3), EC 2.7.4.10, 2.7.4.4
   AMP + GTP <-> ADP + GDP  (cytosol)
   Genes: 575585.3.1582_17.peg

3. Adenylate Cyclase (ADNCYC), EC 4.6.1.1
   ATP -> 3,5-cyclic AMP(1-) + Diphosphate  (cytosol)
   Genes: (HMPREF0012_RS01040 or HMPREF0012_RS04640) or (HMPREF0012_RS01040 or HMPREF0012_RS04640)

4. 3, 5-Cyclic-Nucleotide Phosphodiesterase (PDE1), EC 3.1.4.17, 3.1.4.53
   3,5-cyclic AMP(1-) + H2O -> AMP + H+  (cytosol)
   Genes: WP_003650100.1 or HMPREF0012_RS13370

5. ADPribose Diphosphatase (ADPRDP), EC 3.6.1.13
   ADPribose + H2O -> AMP + 2 H+ + alpha-D-Ribose 5-phosphate  (cytosol)
   Genes: WP_035357446.1 or HMPREF0012_RS13375 or HMPREF0012_RS02780 or WP_035358657.1

6. Adenylosuccinate Synthase (ADSS), EC 6.3.4.4
   L-aspartate + GTP + IMP -> N6-(1,2-Dicarboxyethyl)-AMP + GDP + 2 H+ + phosphate  (cytosol)
   Genes: 575585.3.1415.peg

7. Ap4A hydrolase (AP4AH), EC 3.6.1.41
   P(1),P(4)-bis(5-adenosyl) tetraphosphate(4-) + H2O -> 2 ADP + 2 H+  (cytosol)
   Genes: HMPREF0012_RS17945

8. 3, 5-Bisphosphate Nucleotidase (BPNT), EC 3.1.3.7, 3.1.3.97
   H2O + adenosine 3,5-bismonophosphate(4-) -> AMP + phosphate  (cytosol)
   Genes: HMPREF0012_RS04590

9. 3,5-Cyclic-nucleotide 5-nucleotidohydrolase (CNNH)
   3,5-Cyclic nucleotide + H2O <-> Nucleoside 5-phosphate  (cytosol)
   Genes: HMPREF0012_RS13370 or WP_003650100.1

10. Cytidylate Kinase (CMP) (CYTK1), EC 2.7.4.14, 2.7.4.25
   ATP + CMP <-> ADP + CDP  (cytosol)
   Genes: WP_003651486.1 or HMPREF0012_RS04475

11. adenylate kinase (CTP) (ADK5)
   AMP + CTP <-> ADP + CDP  (cytosol)
   Genes: 575585.3.1582_17.peg

12. Nucleoside-Diphosphate Kinase (ATP:CDP) (NDPK3), EC 2.7.4.6
   ATP + CDP <-> ADP + CTP  (cytosol)
   Genes: HMPREF0012_RS14615 or ndk [WP_003654870.1]

13. dCTP deaminase (DCTPD2), EC 3.5.4.13
   CTP + H2O + H+ -> Ammonium + UTP  (cytosol)
   Genes: dcd [WP_003653416.1] or HMPREF0012_RS10445

14. CTP Synthase (NH3) (CTPS1), EC 6.3.4.2
   ATP + Ammonium + UTP -> ADP + CTP + 2 H+ + phosphate  (cytosol)
   Genes: HMPREF0012_RS06295 or (WP_003652796.1 or HMPREF0012_RS08685)

15. Nucleoside-Diphosphate Kinase (ATP:UDP) (NDPK2), EC 2.7.4.6
   ATP + UDP <-> ADP + UTP  (cytosol)
   Genes: 575585.3.2774_16.peg

16. Uridine triphosphate:AMP phosphotransferase (UTPATPT), EC 2.7.4.10
   AMP + UTP <-> ADP + UDP  (cytosol)
   Genes: 575585.3.1582_17.peg

17. Ribonucleoside-Diphosphate Reductase (CDP) (RNDR3), EC 1.17.4.1
   CDP + Reduced thioredoxin -> dCDP + H2O + Oxidized thioredoxin  (cytosol)
   Genes: HMPREF0012_RS10650 or HMPREF0012_RS10645

18. adenylate kinase (dCTP) (ADK8)
   AMP + dCTP <-> ADP + dCDP  (cytosol)
   Genes: 575585.3.1582_17.peg

19. Cytidylate Kinase (dCMP) (CYTK2), EC 2.7.4.13, 2.7.4.14, 2.7.4.25
   ATP + dCMP <-> ADP + dCDP  (cytosol)
   Genes: WP_003651486.1 or HMPREF0012_RS04475

20. Nucleoside-Diphosphate Kinase (ATP:dCDP) (NDPK7), EC 2.7.4.6
   ATP + dCDP <-> ADP + dCTP  (cytosol)
   Genes: HMPREF0012_RS14615 or ndk [WP_003654870.1]

21. dCTP deaminase (DCTPD), EC 3.5.4.13
   dCTP + H2O + H+ -> dUTP + Ammonium  (cytosol)
   Genes: dcd [WP_003653416.1] or HMPREF0012_RS10445

22. adenylate kinase (dUTP) (ADK11)
   AMP + dUTP <-> ADP + dUDP  (cytosol)
   Genes: 575585.3.1582_17.peg

23. Nucleoside-Diphosphate Kinase (ATP:dUDP) (NDPK6), EC 2.7.4.6
   ATP + dUDP <-> ADP + dUTP  (cytosol)
   Genes: HMPREF0012_RS14615 or ndk [WP_003654870.1]

24. ATP:dUMP Phosphotransferase (URIDK3), EC 3.2.1.18
   ATP + dUMP <-> ADP + dUDP  (cytosol)
   Genes: (HMPREF0012_RS11520 or WP_003653783.1) or WP_003650293.1

25. Deoxyguanylate Kinase (dGMP:ATP) (DGK1), EC 2.7.4.12, 2.7.4.13, 2.7.4.8
   ATP + dGMP <-> ADP + dGDP  (cytosol)
   Genes: (HMPREF0012_RS11520 or WP_003653783.1) or WP_003654198.1 or (WP_003653783.1 or HMPREF0012_RS11520)

26. adenylate kinase (dGTP) (ADK9)
   AMP + dGTP <-> ADP + dGDP  (cytosol)
   Genes: 575585.3.1582_17.peg

27. Nucleoside-Diphosphate Kinase (ATP:dGDP) (NDPK5), EC 2.7.4.6
   ATP + dGDP <-> ADP + dGTP  (cytosol)
   Genes: HMPREF0012_RS14615 or ndk [WP_003654870.1]

28. Nucleoside triphosphate tripolyhydrolase (NTPTP1), EC 3.1.5.1
   dGTP + H2O -> Deoxyguanosine + triphosphate(5-)  (cytosol)
   Genes: DY143_RS12160 [WP_003650236.1]

29. adenylate kinase (Inorganic triphosphate) (ADK2), EC 2.7.4.3
   AMP + triphosphate(5-) <-> ADP + Diphosphate  (cytosol)
   Genes: HMPREF0012_RS09255 or WP_003652994.1

30. Deoxyuridine Phosphorylase (DURIPP), EC 2.4.2.1, 2.4.2.2, 2.4.2.3, 2.4.2.4
   Deoxyuridine + phosphate <-> 2-Deoxy-D-ribose 1-phosphate + uracil  (cytosol)
   Genes: HMPREF0012_RS12835

31. IMP Dehydrogenase (IMPD), EC 1.1.1.205
   H2O + IMP + NAD+ -> H+ + NADH + Xanthosine 5-phosphate  (cytosol)
   Genes: 575585.3.2096_19.peg or 575585.3.3173_19.peg

32. GMP Synthase (GMPS2), EC 6.3.5.2
   ATP + L-glutamine + H2O + Xanthosine 5-phosphate -> AMP + L-glutamate + GMP + 2 H+ + Diphosphate  (cytosol)
   Genes: 575585.3.1029_17.peg or 575585.3.2385_17.peg

33. Guanylate Kinase (GMP:ATP) (GK1), EC 2.7.4.8
   ATP + GMP <-> ADP + GDP  (cytosol)
   Genes: (HMPREF0012_RS11520 or WP_003653783.1) or (WP_003653783.1 or HMPREF0012_RS11520)

34. guanylate kinase (GMPdATP) (GK2), EC 2.7.4.8
   dATP + GMP <-> dADP + GDP  (cytosol)
   Genes: HMPREF0012_RS11520 or WP_003653783.1

35. adenylate kinase (dATP) (ADK7)
   AMP + dATP <-> ADP + dADP  (cytosol)
   Genes: 575585.3.1582_17.peg

36. Nucleoside-Diphosphate Kinase (ATP:dADP) (NDPK8), EC 2.7.4.6
   ATP + dADP <-> ADP + dATP  (cytosol)
   Genes: HMPREF0012_RS14615 or ndk [WP_003654870.1]

37. ATP:AMP Phosphotransferase Ec:2.7.4.11 (r0345)
   ATP + dAMP(2-) <-> ADP + dADP  (cytosol)
   Genes: HMPREF0012_RS09255 or WP_003652994.1

38. 5-Nucleotidase (GMP) (NTD9), EC 3.1.3.5
   GMP + H2O -> Guanosine + phosphate  (cytosol)
   Genes: HMPREF0012_RS05280

39. Guanosine Aminohydrolase (r1384), EC 3.5.4.15
   Guanosine + H2O + H+ <-> Ammonium + xanthosine  (cytosol)
   Genes: HMPREF0012_RS13845

40. Purine-Nucleoside Phosphorylase (Xanthosine) (PUNP7), EC 2.4.2.-, 2.4.2.1
   phosphate + xanthosine <-> alpha-D-Ribose 1-phosphate + Xanthine  (cytosol)
   Genes: HMPREF0012_RS12835 or HMPREF0012_RS05565

41. Purine-Nucleoside Phosphorylase (Adenosine) (PUNP1), EC 2.4.2.1
   Adenosine + phosphate <-> Adenine + alpha-D-Ribose 1-phosphate  (cytosol)
   Genes: HMPREF0012_RS12835

42. 5-Nucleotidase (XMP) (NTD10), EC 3.1.3.5
   H2O + Xanthosine 5-phosphate -> phosphate + xanthosine  (cytosol)
   Genes: HMPREF0012_RS05280

43. Inosine hydrolase (INSH), EC 3.2.2.8
   H2O + Inosine -> Hypoxanthine + D-ribose  (cytosol)
   Genes: WP_003655268.1

44. hypoxanthine dehydrogenase (HXAND), EC 1.17.1.4
   H2O + Hypoxanthine + NAD+ -> H+ + NADH + Xanthine  (cytosol)
   Genes: HMPREF0012_RS01540 or HMPREF0012_RS01535 or HMPREF0012_RS01535

45. Nucleoside-Diphosphate Kinase (ATP:GDP) (NDPK1), EC 2.7.4.6
   ATP + GDP <-> ADP + GTP  (cytosol)
   Genes: HMPREF0012_RS14615 or ndk [WP_003654870.1]

46. Nucleoside-Diphosphate Kinase (ATP:DIDP) (NDPK10), EC 2.7.4.6
   ATP + dIDP <-> ADP + dITP(4-)  (cytosol)
   Genes: ndk [WP_003654870.1]

47. ATP:nucleoside-phosphate phosphotransferase (NPPH)
   ATP + Nucleoside phosphate <-> ADP + Nucleoside diphosphate  (cytosol)
   Genes: HMPREF0012_RS11520 or WP_003653783.1

48. 5-Nucleotidase (dAMP) (NTD6), EC 3.1.3.5, 3.1.3.89
   dAMP(2-) + H2O -> 2-deoxyadenosine + phosphate  (cytosol)
   Genes: HMPREF0012_RS05280

49. Deoxyadenosine Deaminase (DADA), EC 3.5.4.4
   2-deoxyadenosine + H2O + H+ -> Deoxyinosine + Ammonium  (cytosol)
   Genes: WP_003652706.1 or WP_035358661.1 or HMPREF0012_RS17420 or HMPREF0012_RS08420

50. 5-Nucleotidase (AMP) (NTD7), EC 3.1.3.5
   AMP + H2O -> Adenosine + phosphate  (cytosol)
   Genes: HMPREF0012_RS05280

51. Adenosine Kinase (ADNK1), EC 2.7.1.20, 2.7.1.74
   Adenosine + ATP -> ADP + AMP + H+  (cytosol)
   Genes: HMPREF0012_RS13740 or WP_003654573.1

52. 5-Nucleotidase (dGMP) (NTD8), EC 3.1.3.5, 3.1.3.89
   dGMP + H2O -> Deoxyguanosine + phosphate  (cytosol)
   Genes: HMPREF0012_RS05280

53. 3, 5-Cyclic-Nucleotide Phosphodiesterase (PDE4), EC 3.1.4.17, 3.1.4.35
   3,5-cyclic GMP(1-) + H2O -> GMP + H+  (cytosol)
   Genes: HMPREF0012_RS13370 or WP_003650100.1

54. guanosine-3,5-bis(diphosphate) 3-diphosphatase (PPGPPDP), EC 3.1.7.2
   H2O + Guanosine 3,5-bis(diphosphate) -> GDP + Diphosphate  (cytosol)
   Genes: HMPREF0012_RS11530

55. Ribonucleoside-Diphosphate Reductase (ADP) (RNDR1), EC 1.17.4.1
   ADP + Reduced thioredoxin -> dADP + H2O + Oxidized thioredoxin  (cytosol)
   Genes: HMPREF0012_RS10650 or HMPREF0012_RS10645

56. Ribonucleoside-Diphosphate Reductase (GDP) (RNDR2), EC 1.17.4.1
   GDP + Reduced thioredoxin -> dGDP + H2O + Oxidized thioredoxin  (cytosol)
   Genes: HMPREF0012_RS10650 or HMPREF0012_RS10645

57. Ribonucleoside-Diphosphate Reductase (UDP) (RNDR4), EC 1.17.4.1
   Reduced thioredoxin + UDP -> dUDP + H2O + Oxidized thioredoxin  (cytosol)
   Genes: HMPREF0012_RS10650 or HMPREF0012_RS10645

58. Sulfate Adenylyltransferase (SADT), EC 2.7.7.4
   ATP + H+ + sulfate -> 5-adenylyl sulfate(2-) + Diphosphate  (cytosol)
   Genes: 575585.3.1603_9.peg or 575585.3.1604_10.peg

59. Adenylyl-Sulfate Kinase (ADSK), EC 2.7.1.25
   5-adenylyl sulfate(2-) + ATP -> ADP + H+ + Phosphoadenosine phosphosulfate  (cytosol)
   Genes: 575585.3.1603_9.peg

60. Thymidylate Synthase (TMDS), EC 2.1.1.45
   dUMP + 5,10-Methylenetetrahydrofolate -> 7,8-Dihydrofolate + dTMP  (cytosol)
   Genes: 575585.3.2736_20.peg

61. DTMP Kinase (DTMPK), EC 2.7.4.12, 2.7.4.13, 2.7.4.9
   ATP + dTMP -> ADP + dTDP  (cytosol)
   Genes: HMPREF0012_RS00740 or WP_003654198.1 or WP_003650293.1

62. adenylate kinase (dTTP) (ADK10)
   AMP + dTTP <-> ADP + dTDP  (cytosol)
   Genes: 575585.3.1582_17.peg

63. Nucleoside-Diphosphate Kinase (ATP:dTDP) (NDPK4), EC 2.7.4.6
   ATP + dTDP <-> ADP + dTTP  (cytosol)
   Genes: HMPREF0012_RS14615 or ndk [WP_003654870.1]

64. UMP Kinase (UMPK), EC 2.7.4.14, 2.7.4.22, 2.7.4.4
   ATP + UMP <-> ADP + UDP  (cytosol)
   Genes: (WP_003652994.1 or HMPREF0012_RS09255) or (HMPREF0012_RS11520 or WP_003653783.1)

65. ITPcytidine 5-phosphotransferase (CYTDK3), EC 2.7.4.14
   Cytidine + ITP(3-) -> CMP + H+ + IDP(3-)  (cytosol)
   Genes: WP_003651486.1 or HMPREF0012_RS04475

66. Nucleoside-Diphosphate Kinase (ATP:IDP) (NDPK9), EC 2.7.4.6
   ATP + IDP(3-) <-> ADP + ITP(3-)  (cytosol)
   Genes: HMPREF0012_RS14615 or ndk [WP_003654870.1]

Genes: 575585.3.1582_17.peg, HMPREF0012_RS09255, WP_003652994.1, HMPREF0012_RS01040, HMPREF0012_RS04640, HMPREF0012_RS13740, WP_003654573.1, WP_035357446.1, HMPREF0012_RS13375, HMPREF0012_RS02780, WP_035358657.1, 575585.3.1603_9.peg, 575585.3.1415.peg, HMPREF0012_RS17945, HMPREF0012_RS04590, HMPREF0012_RS13370, WP_003650100.1, HMPREF0012_RS06295, WP_003652796.1, HMPREF0012_RS08685, WP_003651486.1, HMPREF0012_RS04475, WP_003652706.1, WP_035358661.1, HMPREF0012_RS17420, HMPREF0012_RS08420, dcd, HMPREF0012_RS10445, HMPREF0012_RS11520, WP_003653783.1, WP_003654198.1, HMPREF0012_RS00740, WP_003650293.1, HMPREF0012_RS12835, 575585.3.1029_17.peg, 575585.3.2385_17.peg, HMPREF0012_RS01540, HMPREF0012_RS01535, 575585.3.2096_19.peg, 575585.3.3173_19.peg, WP_003655268.1, HMPREF0012_RS14615, ndk, 575585.3.2774_16.peg, HMPREF0012_RS05280, DY143_RS12160, HMPREF0012_RS11530, HMPREF0012_RS05565, HMPREF0012_RS10650, HMPREF0012_RS10645, 575585.3.1604_10.peg, 575585.3.2736_20.peg, HMPREF0012_RS13845